Organism: Punica granatum
Source: MapMan bin assignment (PLAZA 5.0)

Genes assigned to this bin (4):
PGR042G0967 PGR042G1161 PGR142G1830 PGR083G2311

MapMan bin: Cell wall organisation > cutin and suberin > alkyl-hydrocinnamate biosynthesis > feruroyl-coenzyme A transferase
Identifier: 21.9.2.1
Parent bin: Cell wall organisation > cutin and suberin > alkyl-hydrocinnamate biosynthesis
